One subsystem of EMBL GEMs Paracoccus aminophilus JCM 7686, a genome-scale metabolic model of Paracoccus aminophilus JCM 7686: 121 reactions and 18 genes.
The model file names no subsystems; reactions are grouped by the subsystem or pathway that their identifiers have in BiGG, VMH, KEGG or MetaCyc, so a group may be only a fragment of its pathway.

reaction | equation | compartment | EC | gene rule | PMID
2-acyl-glycerophospho-ethanolamine acyltransferase (n-C14:0) | 2-Acyl-sn-glycero-3-phosphoethanolamine (n-C14:0) + ATP + Tetradecanoate (n-C14:0) → AMP + Phosphatidylethanolamine (ditetradecanoyl, n-C14:0) + Diphosphate | cytosol | - | WP_084621299.1 | -
2-acyl-glycerophospho-ethanolamine acyltransferase (n-C16:1) | 2-Acyl-sn-glycero-3-phosphoethanolamine (n-C16:1) + ATP + Hexadecenoate (n-C16:1) → AMP + Phosphatidylethanolamine (dihexadec-9enoyl, n-C16:1) + Diphosphate | cytosol | - | WP_084621299.1 | -
2-acyl-glycerophospho-ethanolamine acyltransferase (n-C18:0) | 2-Acyl-sn-glycero-3-phosphoethanolamine (n-C18:0) + ATP + Octadecanoate (n-C18:0) → AMP + Phosphatidylethanolamine (dioctadecanoyl, n-C18:0) + Diphosphate | cytosol | 2.3.1.40 | WP_084621299.1 | -
2-acyl-glycerophospho-ethanolamine acyltransferase (n-C18:1) | 2-Acyl-sn-glycero-3-phosphoethanolamine (n-C18:1) + ATP + Octadecenoate (n-C18:1) → AMP + Phosphatidylethanolamine (dioctadec-11-enoyl, n-C18:1) + Diphosphate | cytosol | - | WP_084621299.1 | -
Acyl-(acyl carrier protein):phosphate acyltransferase (C12:0) | Dodecanoyl-ACP (n-C12:0ACP) + H+ + Phosphate → Acyl carrier protein + Dodecanoly-phosphate (n-C12:0) | cytosol | - | WP_020949843.1 or (WP_020949843.1 and WP_020950056.1) | -
Acyl-phosphate:glycerol-3-phosphate acyltransferase (C12:0) | Dodecanoly-phosphate (n-C12:0) + Glycerol 3-phosphate → 1-dodecanoyl-sn-glycerol 3-phosphate + H+ + Phosphate | cytosol | - | WP_020949109.1 | -
1-tetradecanoyl-sn-glycerol 3-phosphate O-acyltransferase (n-C12:0) | 1-dodecanoyl-sn-glycerol 3-phosphate + Dodecanoyl-ACP (n-C12:0ACP) → Acyl carrier protein + 1,2-didodecanoyl-sn-glycerol 3-phosphate | cytosol | 2.3.1.51 | WP_020949273.1 or WP_084621299.1 | -
CDP-diacylglycerol synthetase (n-C12:0) | CTP + H+ + 1,2-didodecanoyl-sn-glycerol 3-phosphate → CDP-1,2-didodecanoylglycerol + Diphosphate | cytosol | 2.7.7.41 | WP_020953164.1 | -
Phosphatidylglycerol synthase (n-C12:0) | CDP-1,2-didodecanoylglycerol + Glycerol 3-phosphate → CMP + H+ + Phosphatidylglycerophosphate (didodecanoyl, n-C12:0) | cytosol | 2.7.8.5 | WP_020951721.1 | -
Phosphatidylglycerol phosphate phosphatase (n-C14:0) | H2O + Phosphatidylglycerophosphate (didodecanoyl, n-C12:0) → Phosphatidylglycerol (didodecanoyl, n-C12:0) + Phosphate | cytosol | 3.1.3.27 | WP_020950124.1 | -
Phosphatidylserine syntase (n-C12:0) | CDP-1,2-didodecanoylglycerol + L-Serine → CMP + H+ + Phosphatidylserine (didodecanoyl, n-C12:0) | cytosol | 2.7.8.8 | WP_020951831.1 | -
Phosphatidylserine decarboxylase (n-C12:0) | H+ + Phosphatidylserine (didodecanoyl, n-C12:0) → CO2 + Phosphatidylethanolamine (didodecanoyl, n-C12:0) | cytosol | 4.1.1.65 | - | -
Phosphatidate phosphatase (n-C12:0) | H2O + 1,2-didodecanoyl-sn-glycerol 3-phosphate → 1,2-Diacyl-sn-glycerol (didodecanoyl, n-C12:0) + Phosphate | cytosol | - | - | -
Diacylglycerol kinase (n-C12:0) | 1,2-Diacyl-sn-glycerol (didodecanoyl, n-C12:0) + ATP → ADP + H+ + 1,2-didodecanoyl-sn-glycerol 3-phosphate | cytosol | - | WP_020953040.1 | -
Acyl-(acyl carrier protein):phosphate acyltransferase (C14:0) | H+ + Myristoyl-ACP (n-C14:0ACP) + Phosphate → Acyl carrier protein + Tetradecanoyl-phosphate (n-C14:0) | cytosol | - | WP_020949843.1 or (WP_020949843.1 and WP_020950056.1) | -
Acyl-phosphate:glycerol-3-phosphate acyltransferase (C14:0) | Glycerol 3-phosphate + Tetradecanoyl-phosphate (n-C14:0) → 1-tetradecanoyl-sn-glycerol 3-phosphate + H+ + Phosphate | cytosol | - | WP_020949109.1 | -
1-tetradecanoyl-sn-glycerol 3-phosphate O-acyltransferase (n-C14:0) | 1-tetradecanoyl-sn-glycerol 3-phosphate + Myristoyl-ACP (n-C14:0ACP) → Acyl carrier protein + 1,2-ditetradecanoyl-sn-glycerol 3-phosphate | cytosol | 2.3.1.51 | WP_020949273.1 | -
CDP-diacylglycerol synthetase (n-C14:0) | CTP + H+ + 1,2-ditetradecanoyl-sn-glycerol 3-phosphate → CDP-1,2-ditetradecanoylglycerol + Diphosphate | cytosol | 2.7.7.41 | WP_020953164.1 | -
Phosphatidylglycerol synthase (n-C14:0) | CDP-1,2-ditetradecanoylglycerol + Glycerol 3-phosphate → CMP + H+ + Phosphatidylglycerophosphate (ditetradecanoyl, n-C14:0) | cytosol | - | WP_020951721.1 | -
Phosphatidylglycerol phosphate phosphatase (n-C14:0) | H2O + Phosphatidylglycerophosphate (ditetradecanoyl, n-C14:0) → Phosphatidylglycerol (ditetradecanoyl, n-C14:0) + Phosphate | cytosol | - | - | -
Phosphatidate phosphatase (n-C14:0) | H2O + 1,2-ditetradecanoyl-sn-glycerol 3-phosphate → 1,2-Diacyl-sn-glycerol (ditetradecanoyl, n-C14:0) + Phosphate | cytosol | - | - | -
Diacylglycerol kinase (n-C14:0) | 1,2-Diacyl-sn-glycerol (ditetradecanoyl, n-C14:0) + ATP → ADP + H+ + 1,2-ditetradecanoyl-sn-glycerol 3-phosphate | cytosol | - | WP_020953040.1 | -
Acyl-(acyl carrier protein):phosphate acyltransferase (C14:1) | H+ + Phosphate + Cis-tetradec-7-enoyl-[acyl-carrier protein] (n-C14:1) → Acyl carrier protein + Tetradecanoyl-phosphate (n-C14:1) | cytosol | - | WP_020949843.1 or (WP_020949843.1 and WP_020950056.1) | -
Acyl-phosphate:glycerol-3-phosphate acyltransferase (C14:1) | Glycerol 3-phosphate + Tetradecanoyl-phosphate (n-C14:1) → 1-tetradec-7-enoyl-sn-glycerol 3-phosphate + H+ + Phosphate | cytosol | - | WP_020949109.1 | -
1-tetradec-7-enoyl-sn-glycerol 3-phosphate O-acyltransferase (n-C14:1) | 1-tetradec-7-enoyl-sn-glycerol 3-phosphate + Cis-tetradec-7-enoyl-[acyl-carrier protein] (n-C14:1) → Acyl carrier protein + 1,2-ditetradec-7-enoyl-sn-glycerol 3-phosphate | cytosol | 2.3.1.51 | WP_020949273.1 | -
CDP-diacylglycerol synthetase (n-C14:1) | CTP + H+ + 1,2-ditetradec-7-enoyl-sn-glycerol 3-phosphate → CDP-1,2-ditetradec-7-enoylglycerol + Diphosphate | cytosol | 2.7.7.41 | WP_020953164.1 | -
Phosphatidylglycerol synthase (n-C14:1) | CDP-1,2-ditetradec-7-enoylglycerol + Glycerol 3-phosphate → CMP + H+ + Phosphatidylglycerophosphate (ditetradec-7-enoyl, n-C14:1) | cytosol | - | WP_020951721.1 | -
Phosphatidylserine syntase (n-C14:1) | CDP-1,2-ditetradec-7-enoylglycerol + L-Serine → CMP + H+ + Phosphatidylserine (ditetradec-7-enoyl, n-C14:1) | cytosol | - | WP_020951831.1 | -
Phosphatidylserine decarboxylase (n-C14:1) | H+ + Phosphatidylserine (ditetradec-7-enoyl, n-C14:1) → CO2 + Phosphatidylethanolamine (ditetradec-7-enoyl, n-C14:1) | cytosol | - | - | -
Acyl-(acyl carrier protein):phosphate acyltransferase (C16:0) | H+ + Palmitoyl-ACP (n-C16:0ACP) + Phosphate → Acyl carrier protein + Hexadecanoyl-phosphate (n-C16:0) | cytosol | - | WP_020949843.1 or (WP_020949843.1 and WP_020950056.1) | -
Acyl-phosphate:glycerol-3-phosphate acyltransferase (C16:0) | Glycerol 3-phosphate + Hexadecanoyl-phosphate (n-C16:0) → 1-hexadecanoyl-sn-glycerol 3-phosphate + H+ + Phosphate | cytosol | - | WP_020949109.1 | -
1-hexadecanoyl-sn-glycerol 3-phosphate O-acyltransferase (n-C16:0) | 1-hexadecanoyl-sn-glycerol 3-phosphate + Palmitoyl-ACP (n-C16:0ACP) → Acyl carrier protein + 1,2-dihexadecanoyl-sn-glycerol 3-phosphate | cytosol | 2.3.1.51 | WP_020949273.1 or WP_084621299.1 | -
CDP-diacylglycerol synthetase (n-C16:0) | CTP + H+ + 1,2-dihexadecanoyl-sn-glycerol 3-phosphate → CDP-1,2-dihexadecanoylglycerol + Diphosphate | cytosol | 2.7.7.41 | WP_020953164.1 | -
CDPPT160 | CDP-1,2-dihexadecanoylglycerol + Myo-Inositol → CMP + H+ + Phosphatidyl 1D myo inositol | cytosol | - | - | -
Phosphatidylglycerol synthase (n-C16:0) | CDP-1,2-dihexadecanoylglycerol + Glycerol 3-phosphate → CMP + H+ + Phosphatidylglycerophosphate (dihexadecanoyl, n-C16:0) | cytosol | 2.7.8.5 | WP_020951721.1 | -
Phosphatidylglycerol phosphate phosphatase (n-C16:0) | H2O + Phosphatidylglycerophosphate (dihexadecanoyl, n-C16:0) → Phosphatidylglycerol (dihexadecanoyl, n-C16:0) + Phosphate | cytosol | 3.1.3.27 | WP_020950124.1 | -
Phosphatidylserine syntase (n-C16:0) | CDP-1,2-dihexadecanoylglycerol + L-Serine → CMP + H+ + Phosphatidylserine (dihexadecanoyl, n-C16:0) | cytosol | 2.7.8.8 | WP_020951831.1 | -
Phosphatidylserine decarboxylase (n-C16:0) | H+ + Phosphatidylserine (dihexadecanoyl, n-C16:0) → CO2 + Phosphatidylethanolamine (dihexadecanoyl, n-C16:0) | cytosol | 4.1.1.65 | - | -
Acyl-(acyl carrier protein):phosphate acyltransferase (C16:1) | H+ + Cis-hexadec-9-enoyl-[acyl-carrier protein] (n-C16:1) + Phosphate → Acyl carrier protein + Hexadecanoyl-phosphate (n-C16:1) | cytosol | - | WP_020949843.1 or (WP_020949843.1 and WP_020950056.1) | -
Acyl-phosphate:glycerol-3-phosphate acyltransferase (C16:1) | Glycerol 3-phosphate + Hexadecanoyl-phosphate (n-C16:1) → 1-hexadec-9-enoyl-sn-glycerol 3-phosphate + H+ + Phosphate | cytosol | - | WP_020949109.1 | -
1-hexadec-7-enoyl-sn-glycerol 3-phosphate O-acyltransferase (n-C16:1) | 1-hexadec-9-enoyl-sn-glycerol 3-phosphate + Cis-hexadec-9-enoyl-[acyl-carrier protein] (n-C16:1) → Acyl carrier protein + 1,2-dihexadec-9-enoyl-sn-glycerol 3-phosphate | cytosol | 2.3.1.51 | WP_020949273.1 or WP_084621299.1 | -
CDP-diacylglycerol synthetase (n-C16:1) | CTP + H+ + 1,2-dihexadec-9-enoyl-sn-glycerol 3-phosphate → CDP-1,2-dihexadec-9-enoylglycerol + Diphosphate | cytosol | 2.7.7.41 | WP_020953164.1 | -
Phosphatidylglycerol synthase (n-C16:1) | CDP-1,2-dihexadec-9-enoylglycerol + Glycerol 3-phosphate → CMP + H+ + Phosphatidylglycerophosphate (dihexadec-9-enoyl, n-C16:1) | cytosol | 2.7.8.5 | WP_020951721.1 | -
Phosphatidylglycerol phosphate phosphatase (n-C16:1) | H2O + Phosphatidylglycerophosphate (dihexadec-9-enoyl, n-C16:1) → Phosphatidylglycerol (dihexadec-9-enoyl, n-C16:1) + Phosphate | cytosol | 3.1.3.27 | WP_020950124.1 | -
Phosphatidate phosphatase (n-C16:1) | H2O + 1,2-dihexadec-9-enoyl-sn-glycerol 3-phosphate → 1,2-Diacyl-sn-glycerol (dihexadec-9-enoyl, n-C16:1) + Phosphate | cytosol | - | - | -
Diacylglycerol kinase (n-C16:1) | 1,2-Diacyl-sn-glycerol (dihexadec-9-enoyl, n-C16:1) + ATP → ADP + H+ + 1,2-dihexadec-9-enoyl-sn-glycerol 3-phosphate | cytosol | - | WP_020953040.1 | -
Acyl-(acyl carrier protein):phosphate acyltransferase (C18:0) | H+ + Octadecanoyl-ACP (n-C18:0ACP) + Phosphate → Acyl carrier protein + Octadecanoyl-phosphate (n-C18:0) | cytosol | - | WP_020949843.1 or (WP_020949843.1 and WP_020950056.1) | -
Acyl-phosphate:glycerol-3-phosphate acyltransferase (C18:0) | Glycerol 3-phosphate + Octadecanoyl-phosphate (n-C18:0) → 1-octadecanoyl-sn-glycerol 3-phosphate + H+ + Phosphate | cytosol | - | WP_020949109.1 | -
1-octadecanoyl-sn-glycerol 3-phosphate O-acyltransferase (n-C18:0) | 1-octadecanoyl-sn-glycerol 3-phosphate + Octadecanoyl-ACP (n-C18:0ACP) → Acyl carrier protein + 1,2-dioctadecanoyl-sn-glycerol 3-phosphate | cytosol | 2.3.1.51 | WP_020949273.1 or WP_084621299.1 | -
CDP-diacylglycerol synthetase (n-C18:0) | CTP + H+ + 1,2-dioctadecanoyl-sn-glycerol 3-phosphate → CDP-1,2-dioctadecanoylglycerol + Diphosphate | cytosol | 2.7.7.41 | WP_020953164.1 | -
Phosphatidylglycerol synthase (n-C18:0) | CDP-1,2-dioctadecanoylglycerol + Glycerol 3-phosphate → CMP + H+ + Phosphatidylglycerophosphate (dioctadecanoyl, n-C18:0) | cytosol | 2.7.8.5 | WP_020951721.1 | -
Phosphatidylglycerol phosphate phosphatase (n-C18:0) | H2O + Phosphatidylglycerophosphate (dioctadecanoyl, n-C18:0) → Phosphatidylglycerol (dioctadecanoyl, n-C18:0) + Phosphate | cytosol | 3.1.3.27 | WP_020950124.1 | -
Phosphatidate phosphatase (n-C18:0) | H2O + 1,2-dioctadecanoyl-sn-glycerol 3-phosphate → 1,2-Diacyl-sn-glycerol (dioctadecanoyl, n-C18:0) + Phosphate | cytosol | - | - | -
Diacylglycerol kinase (n-C18:0) | 1,2-Diacyl-sn-glycerol (dioctadecanoyl, n-C18:0) + ATP → ADP + H+ + 1,2-dioctadecanoyl-sn-glycerol 3-phosphate | cytosol | - | WP_020953040.1 | -
Acyl-(acyl carrier protein):phosphate acyltransferase (C18:1) | H+ + Cis-octadec-11-enoyl-[acyl-carrier protein] (n-C18:1) + Phosphate → Acyl carrier protein + Octadecanoyl-phosphate (n-C18:1) | cytosol | - | WP_020949843.1 or (WP_020949843.1 and WP_020950056.1) | -
Acyl-phosphate:glycerol-3-phosphate acyltransferase (C18:1) | Glycerol 3-phosphate + Octadecanoyl-phosphate (n-C18:1) → 1-octadec-11-enoyl-sn-glycerol 3-phosphate + H+ + Phosphate | cytosol | - | WP_020949109.1 | -
1-octadec-7-enoyl-sn-glycerol 3-phosphate O-acyltransferase (n-C18:1) | 1-octadec-11-enoyl-sn-glycerol 3-phosphate + Cis-octadec-11-enoyl-[acyl-carrier protein] (n-C18:1) → Acyl carrier protein + 1,2-dioctadec-11-enoyl-sn-glycerol 3-phosphate | cytosol | 2.3.1.51 | WP_020949273.1 or WP_084621299.1 | -
CDP-diacylglycerol synthetase (n-C18:1) | CTP + H+ + 1,2-dioctadec-11-enoyl-sn-glycerol 3-phosphate → CDP-1,2-dioctadec-11-enoylglycerol + Diphosphate | cytosol | 2.7.7.41 | WP_020953164.1 | -
Phosphatidylglycerol synthase (n-C18:1) | CDP-1,2-dioctadec-11-enoylglycerol + Glycerol 3-phosphate → CMP + H+ + Phosphatidylglycerophosphate (dioctadec-11-enoyl, n-C18:1) | cytosol | 2.7.8.5 | WP_020951721.1 | -
Phosphatidylglycerol phosphate phosphatase (n-C18:1) | H2O + Phosphatidylglycerophosphate (dioctadec-11-enoyl, n-C18:1) → Phosphatidylglycerol (dioctadec-11-enoyl, n-C18:1) + Phosphate | cytosol | 3.1.3.27 | WP_020950124.1 | -
Phosphatidate phosphatase (n-C18:1) | H2O + 1,2-dioctadec-11-enoyl-sn-glycerol 3-phosphate → 1,2-Diacyl-sn-glycerol (dioctadec-11-enoyl, n-C18:1) + Phosphate | cytosol | - | - | -
Diacylglycerol kinase (n-C18:1) | 1,2-Diacyl-sn-glycerol (dioctadec-11-enoyl, n-C18:1) + ATP → ADP + H+ + 1,2-dioctadec-11-enoyl-sn-glycerol 3-phosphate | cytosol | - | WP_020953040.1 | -
Diacylglycerol kinase (n-C14:1) | 1,2-Diacyl-sn-glycerol (ditetradec-7-enoyl, n-C14:1) + ATP → ADP + H+ + 1,2-ditetradec-7-enoyl-sn-glycerol 3-phosphate | cytosol | - | WP_020953040.1 | -
Diacylglycerol kinase (n-C16:0) | 1,2-Diacyl-sn-glycerol (dihexadecanoyl, n-C16:0) + ATP → ADP + H+ + 1,2-dihexadecanoyl-sn-glycerol 3-phosphate | cytosol | 2.7.1.107 | WP_020953040.1 | -
Glycerophosphodiester phosphodiesterase (Glycerophosphocholine) | Sn-Glycero-3-phosphocholine + H2O → Choline + Glycerol 3-phosphate + H+ | cytosol | 3.1.4.46 | WP_020951966.1 or WP_041527501.1 | -
Glycerol-3-phosphate dehydrogenase (NAD) | Glycerol 3-phosphate + NAD+ ⇌ Dihydroxyacetone phosphate + H+ + NADH | cytosol | 1.1.1.94 | WP_020949289.1 or WP_020951933.1 | -
Glycerophosphodiester phosphodiesterase (Glycerophosphoserine) | Glycerophosphoserine + H2O → Glycerol 3-phosphate + H+ + L-Serine | cytosol | 3.1.4.46 | WP_020951966.1 | -
Glycerophosphodiester phosphodiesterase (Glycerophosphoglycerol) | Glycerophosphoglycerol + H2O → Glycerol + Glycerol 3-phosphate + H+ | cytosol | 3.1.4.46 | WP_020951966.1 | -
Glycerophosphodiester phosphodiesterase (Glycerophosphoinositol) | Sn-Glycero-3-phospho-1-inositol + H2O → Glycerol 3-phosphate + H+ + Myo-Inositol | cytosol | 3.1.4.44 | WP_020951966.1 | -
Lysophospholipase L2 (2-acylglycerophosphotidate, n-C14:1) | 2-tetradec-7-enoyl-sn-glycerol 3-phosphate + H2O → Glycerol 3-phosphate + 2 H+ + Tetradecenoate (n-C14:1) | cytosol | 3.1.1.5 | WP_020950072.1 | -
2-acyl-glycerophospho-glycerol acyltransferase (n-C14:1) | 2-Acyl-sn-glycero-3-phosphoglycerol (n-C14:1) + ATP + Tetradecenoate (n-C14:1) → AMP + Phosphatidylglycerol (ditetradec-7-enoyl, n-C14:1) + Diphosphate | cytosol | - | WP_084621299.1 | -
Lysophospholipase L2 (2-acylglycerophosphoethanolamine, n-C14:1) | 2-Acyl-sn-glycero-3-phosphoethanolamine (n-C14:1) + H2O → Sn-Glycero-3-phosphoethanolamine + H+ + Tetradecenoate (n-C14:1) | cytosol | - | WP_020950072.1 | -
Glycerophosphodiester phosphodiesterase (Glycerophosphoethanolamine) | Sn-Glycero-3-phosphoethanolamine + H2O → Ethanolamine + Glycerol 3-phosphate + H+ | cytosol | 3.1.4.46 | WP_020951966.1 | -
Lysophospholipase L2 (2-acylglycerophosphoethanolamine, n-C16:0) | 2-Acyl-sn-glycero-3-phosphoethanolamine (n-C16:0) + H2O → Sn-Glycero-3-phosphoethanolamine + H+ + Hexadecanoate (n-C16:0) | cytosol | 3.1.1.5 | WP_020950072.1 | -
2-acyl-glycerophospho-ethanolamine acyltransferase (n-C16:0) | 2-Acyl-sn-glycero-3-phosphoethanolamine (n-C16:0) + ATP + Hexadecanoate (n-C16:0) → AMP + Phosphatidylethanolamine (dihexadecanoyl, n-C16:0) + Diphosphate | cytosol | 2.3.1.40 | WP_084621299.1 | -
Phosphatidylglycerol phosphate phosphatase (periplasm, n-C14:0) | H2O + Phosphatidylglycerophosphate (didodecanoyl, n-C12:0) → Phosphatidylglycerol (didodecanoyl, n-C12:0) + Phosphate | periplasm | 3.1.3.27 | WP_020950124.1 | -
Cardiolipin synthase (periplasmic, n-C12:0) | 2 Phosphatidylglycerol (didodecanoyl, n-C12:0) ⇌ Cardiolipin (tetradodecanoyl, n-C12:0) + Glycerol | periplasm | - | WP_020949300.1 or WP_084621280.1 | -
Cardiolipin hydrolase (periplasm, n-C12:0) | Cardiolipin (tetradodecanoyl, n-C12:0) + H2O → H+ + 1,2-didodecanoyl-sn-glycerol 3-phosphate + Phosphatidylglycerol (didodecanoyl, n-C12:0) | periplasm | - | - | -
Phospholipase A2 (phosphatidate, n-C12:0) (periplasm) | H2O + 1,2-didodecanoyl-sn-glycerol 3-phosphate → 1-dodecanoyl-sn-glycerol 3-phosphate + Dodecanoate (n-C12:0) + H+ | periplasm | 3.1.1.4 | - | -
Lysophospholipase L1 (2-acylglycerophosphotidate, n-C12:0) (periplasm) | 1-dodecanoyl-sn-glycerol 3-phosphate + H2O → Dodecanoate (n-C12:0) + Glycerol 3-phosphate + H+ | periplasm | 3.1.1.5 | WP_020951367.1 | -
Phospholipase A2 (phosphatidylglycerol, n-C12:0) (periplasm) | H2O + Phosphatidylglycerol (didodecanoyl, n-C12:0) → 1-Acyl-sn-glycero-3-phosphoglycerol (n-C12:0) + Dodecanoate (n-C12:0) + H+ | periplasm | - | - | -
Lysophospholipase L1 (2-acylglycerophosphoglycerol, n-C12:0) (periplasm) | 1-Acyl-sn-glycero-3-phosphoglycerol (n-C12:0) + H2O → Dodecanoate (n-C12:0) + Glycerophosphoglycerol + H+ | periplasm | - | WP_020951367.1 | -
Cardiolipin synthase (periplasmic, n-C14:0) | 2 Phosphatidylglycerol (ditetradecanoyl, n-C14:0) ⇌ Cardiolipin (tetratetradecanoyl, n-C14:0) + Glycerol | periplasm | - | WP_020949300.1 or WP_084621280.1 | -
Cardiolipin hydrolase (periplasm, n-C14:0) | Cardiolipin (tetratetradecanoyl, n-C14:0) + H2O → H+ + 1,2-ditetradecanoyl-sn-glycerol 3-phosphate + Phosphatidylglycerol (ditetradecanoyl, n-C14:0) | periplasm | - | - | -
Phospholipase A2 (phosphatidate, n-C14:0) (periplasm) | H2O + 1,2-ditetradecanoyl-sn-glycerol 3-phosphate → 1-tetradecanoyl-sn-glycerol 3-phosphate + H+ + Tetradecanoate (n-C14:0) | periplasm | 3.1.1.4 | - | -
Lysophospholipase L1 (2-acylglycerophosphotidate, n-C14:0) (periplasm) | 1-tetradecanoyl-sn-glycerol 3-phosphate + H2O → Glycerol 3-phosphate + H+ + Tetradecanoate (n-C14:0) | periplasm | 3.1.1.5 | WP_020951367.1 | -
Cardiolipin synthase (periplasmic, n-C14:1) | 2 Phosphatidylglycerol (ditetradec-7-enoyl, n-C14:1) ⇌ Cardiolipin (tetratetradec-7-enoyl, n-C14:1) + Glycerol | periplasm | - | WP_020949300.1 or WP_084621280.1 | -
Cardiolipin hydrolase (periplasm, n-C14:1) | Cardiolipin (tetratetradec-7-enoyl, n-C14:1) + H2O → H+ + 1,2-ditetradec-7-enoyl-sn-glycerol 3-phosphate + Phosphatidylglycerol (ditetradec-7-enoyl, n-C14:1) | periplasm | - | - | -
Phosphatidate phosphatase (periplasmic, n-C14:1) | H2O + 1,2-ditetradec-7-enoyl-sn-glycerol 3-phosphate → 1,2-Diacyl-sn-glycerol (ditetradec-7-enoyl, n-C14:1) + Phosphate | periplasm | - | - | -
Phospholipase A1 (phosphatidate, n-C14:1) (periplasm) | H2O + 1,2-ditetradec-7-enoyl-sn-glycerol 3-phosphate → 2-tetradec-7-enoyl-sn-glycerol 3-phosphate + Tetradecenoate (n-C14:1) | periplasm | 3.1.1.32 | - | -
Phospholipase A1 (phosphatidylglycerol, n-C14:1) (periplasm) | H2O + Phosphatidylglycerol (ditetradec-7-enoyl, n-C14:1) → 2-Acyl-sn-glycero-3-phosphoglycerol (n-C14:1) + H+ + Tetradecenoate (n-C14:1) | periplasm | - | - | -
Cardiolipin synthase (periplasmic, n-C16:0) | 2 Phosphatidylglycerol (dihexadecanoyl, n-C16:0) ⇌ Cardiolipin (tetrahexadecanoyl, n-C16:0) + Glycerol | periplasm | - | WP_020949300.1 or WP_084621280.1 | -
Cardiolipin hydrolase (periplasm, n-C16:0) | Cardiolipin (tetrahexadecanoyl, n-C16:0) + H2O → H+ + 1,2-dihexadecanoyl-sn-glycerol 3-phosphate + Phosphatidylglycerol (dihexadecanoyl, n-C16:0) | periplasm | - | - | -
Phospholipase A2 (phosphatidate, n-C16:0) (periplasm) | H2O + 1,2-dihexadecanoyl-sn-glycerol 3-phosphate → 1-hexadecanoyl-sn-glycerol 3-phosphate + H+ + Hexadecanoate (n-C16:0) | periplasm | 3.1.1.4 | - | -
Lysophospholipase L1 (2-acylglycerophosphotidate, n-C16:0) (periplasm) | 1-hexadecanoyl-sn-glycerol 3-phosphate + H2O → Glycerol 3-phosphate + H+ + Hexadecanoate (n-C16:0) | periplasm | 3.1.1.5 | WP_020951367.1 | -
Cardiolipin synthase (periplasmic, n-C16:1) | 2 Phosphatidylglycerol (dihexadec-9-enoyl, n-C16:1) ⇌ Cardiolipin (tetrahexadec-9-enoyl, n-C16:1) + Glycerol | periplasm | - | WP_020949300.1 or WP_084621280.1 | -
Cardiolipin hydrolase (periplasm, n-C16:1) | Cardiolipin (tetrahexadec-9-enoyl, n-C16:1) + H2O → H+ + 1,2-dihexadec-9-enoyl-sn-glycerol 3-phosphate + Phosphatidylglycerol (dihexadec-9-enoyl, n-C16:1) | periplasm | - | - | -
Phospholipase A2 (phosphatidate, n-C16:1) (periplasm) | H2O + 1,2-dihexadec-9-enoyl-sn-glycerol 3-phosphate → 1-hexadec-9-enoyl-sn-glycerol 3-phosphate + H+ + Hexadecenoate (n-C16:1) | periplasm | - | - | -
Lysophospholipase L1 (2-acylglycerophosphotidate, n-C16:1) (periplasm) | 1-hexadec-9-enoyl-sn-glycerol 3-phosphate + H2O → Glycerol 3-phosphate + H+ + Hexadecenoate (n-C16:1) | periplasm | - | WP_020951367.1 | -
Cardiolipin synthase (periplasmic, n-C18:0) | 2 Phosphatidylglycerol (dioctadecanoyl, n-C18:0) ⇌ Cardiolipin (tetraoctadecanoyl, n-C18:0) + Glycerol | periplasm | - | WP_020949300.1 or WP_084621280.1 | -
Cardiolipin hydrolase (periplasm, n-C18:0) | Cardiolipin (tetraoctadecanoyl, n-C18:0) + H2O → H+ + 1,2-dioctadecanoyl-sn-glycerol 3-phosphate + Phosphatidylglycerol (dioctadecanoyl, n-C18:0) | periplasm | - | - | -
Phospholipase A2 (phosphatidate, n-C18:0) (periplasm) | H2O + 1,2-dioctadecanoyl-sn-glycerol 3-phosphate → 1-octadecanoyl-sn-glycerol 3-phosphate + H+ + Octadecanoate (n-C18:0) | periplasm | 3.1.1.4 | - | -
Lysophospholipase L1 (2-acylglycerophosphotidate, n-C18:0) (periplasm) | 1-octadecanoyl-sn-glycerol 3-phosphate + H2O → Glycerol 3-phosphate + H+ + Octadecanoate (n-C18:0) | periplasm | 3.1.1.5 | WP_020951367.1 | -
Cardiolipin synthase (periplasmic, n-C18:1) | 2 Phosphatidylglycerol (dioctadec-11-enoyl, n-C18:1) ⇌ Cardiolipin (tetraoctadec-11-enoyl, n-C18:1) + Glycerol | periplasm | - | WP_020949300.1 or WP_084621280.1 | -
Cardiolipin hydrolase (periplasm, n-C18:1) | Cardiolipin (tetraoctadec-11-enoyl, n-C18:1) + H2O → H+ + 1,2-dioctadec-11-enoyl-sn-glycerol 3-phosphate + Phosphatidylglycerol (dioctadec-11-enoyl, n-C18:1) | periplasm | - | - | -
Phospholipase A2 (phosphatidate, n-C18:1) (periplasm) | H2O + 1,2-dioctadec-11-enoyl-sn-glycerol 3-phosphate → 1-octadec-11-enoyl-sn-glycerol 3-phosphate + H+ + Octadecenoate (n-C18:1) | periplasm | - | - | -
Lysophospholipase L1 (2-acylglycerophosphotidate, n-C18:1) (periplasm) | 1-octadec-11-enoyl-sn-glycerol 3-phosphate + H2O → Glycerol 3-phosphate + H+ + Octadecenoate (n-C18:1) | periplasm | - | WP_020951367.1 | -
Phosphatidylglycerol phosphate phosphatase (periplasm, n-C14:0) | H2O + Phosphatidylglycerophosphate (ditetradecanoyl, n-C14:0) → Phosphatidylglycerol (ditetradecanoyl, n-C14:0) + Phosphate | periplasm | - | - | -
Phosphatidylglycerol phosphate phosphatase (periplasm, n-C14:1) | H2O + Phosphatidylglycerophosphate (ditetradec-7-enoyl, n-C14:1) → Phosphatidylglycerol (ditetradec-7-enoyl, n-C14:1) + Phosphate | periplasm | - | - | -
Phosphatidylglycerol phosphate phosphatase (periplasm, n-C16:0) | H2O + Phosphatidylglycerophosphate (dihexadecanoyl, n-C16:0) → Phosphatidylglycerol (dihexadecanoyl, n-C16:0) + Phosphate | periplasm | 3.1.3.27 | WP_020950124.1 | -
Phosphatidylglycerol phosphate phosphatase (periplasm, n-C16:1) | H2O + Phosphatidylglycerophosphate (dihexadec-9-enoyl, n-C16:1) → Phosphatidylglycerol (dihexadec-9-enoyl, n-C16:1) + Phosphate | periplasm | 3.1.3.27 | WP_020950124.1 | -
Phosphatidylglycerol phosphate phosphatase (periplasm, n-C18:0) | H2O + Phosphatidylglycerophosphate (dioctadecanoyl, n-C18:0) → Phosphatidylglycerol (dioctadecanoyl, n-C18:0) + Phosphate | periplasm | 3.1.3.27 | WP_020950124.1 | -
Phosphatidylglycerol phosphate phosphatase (periplasm, n-C18:1) | H2O + Phosphatidylglycerophosphate (dioctadec-11-enoyl, n-C18:1) → Phosphatidylglycerol (dioctadec-11-enoyl, n-C18:1) + Phosphate | periplasm | 3.1.3.27 | WP_020950124.1 | -
Phospholipase A1 (phosphatidylethanolamine, n-C14:0) (periplasm) | H2O + Phosphatidylethanolamine (ditetradecanoyl, n-C14:0) → 2-Acyl-sn-glycero-3-phosphoethanolamine (n-C14:0) + H+ + Tetradecanoate (n-C14:0) | periplasm | - | - | -
Phospholipase A1 (phosphatidylethanolamine, n-C14:1) (periplasm) | H2O + Phosphatidylethanolamine (ditetradec-7-enoyl, n-C14:1) → 2-Acyl-sn-glycero-3-phosphoethanolamine (n-C14:1) + H+ + Tetradecenoate (n-C14:1) | periplasm | - | - | -
Phospholipase A1 (phosphatidylethanolamine, n-C16:0) (periplasm) | H2O + Phosphatidylethanolamine (dihexadecanoyl, n-C16:0) → 2-Acyl-sn-glycero-3-phosphoethanolamine (n-C16:0) + H+ + Hexadecanoate (n-C16:0) | periplasm | 3.1.1.32 | - | -
Phospholipase A1 (phosphatidylethanolamine, n-C16:1) (periplasm) | H2O + Phosphatidylethanolamine (dihexadec-9enoyl, n-C16:1) → 2-Acyl-sn-glycero-3-phosphoethanolamine (n-C16:1) + H+ + Hexadecenoate (n-C16:1) | periplasm | - | - | -
Phospholipase A1 (phosphatidylethanolamine, n-C18:0) (periplasm) | H2O + Phosphatidylethanolamine (dioctadecanoyl, n-C18:0) → 2-Acyl-sn-glycero-3-phosphoethanolamine (n-C18:0) + H+ + Octadecanoate (n-C18:0) | periplasm | 3.1.1.32 | - | -
Phospholipase A1 (phosphatidylethanolamine, n-C18:1) (periplasm) | H2O + Phosphatidylethanolamine (dioctadec-11-enoyl, n-C18:1) → 2-Acyl-sn-glycero-3-phosphoethanolamine (n-C18:1) + H+ + Octadecenoate (n-C18:1) | periplasm | - | - | -
Phospholipase A2 (phosphatidylethanolamine, n-C12:0) (periplasm) | H2O + Phosphatidylethanolamine (didodecanoyl, n-C12:0) → 1-Acyl-sn-glycero-3-phosphoethanolamine (n-C12:0) + Dodecanoate (n-C12:0) + H+ | periplasm | - | - | -
Lysophospholipase L1 (2-acylglycerophosphoethanolamine, n-C12:0) (periplasm) | 1-Acyl-sn-glycero-3-phosphoethanolamine (n-C12:0) + H2O → Dodecanoate (n-C12:0) + Sn-Glycero-3-phosphoethanolamine + H+ | periplasm | - | WP_020951367.1 | -

Genes: WP_084621299.1, WP_020949843.1, WP_020950056.1, WP_020949273.1, WP_020949109.1, WP_020949300.1, WP_084621280.1, WP_020953040.1, WP_020953164.1, WP_020949289.1, WP_020951933.1, WP_020951966.1, WP_041527501.1, WP_020951367.1, WP_020950072.1, WP_020950124.1, WP_020951721.1, WP_020951831.1

Subsystem: Glycerophospholipid metabolism